Selenocysteinyl-tRNA(Sec) biosynthesis in Agrobacterium albertimagni AOL15

Class: Aminoacyl-tRNA biosynthesis. Proteins placed by automatic annotation (unreviewed entries).

Sub-pathway: L-seryl-tRNA(Sec) from L-serine and tRNA(Sec)
Step 1 of 1: serine--tRNA ligase (EC 6.1.1.11). Genes: serS (QWE_22951, K2P8J3)
  tRNA(Ser) + L-serine + ATP = L-seryl-tRNA(Ser) + AMP + diphosphate + H(+) [RHEA:12292]
  tRNA(Sec) + L-serine + ATP = L-seryl-tRNA(Sec) + AMP + diphosphate + H(+) [RHEA:42580]
